EMBL GEMs Paludisphaera borealis PX4: genome-scale metabolic model of Paludisphaera borealis PX4
Built automatically with CarveMe from the RefSeq genome (Machado et al. 2018, PMID 30192979).

The model has 1534 reactions, 1126 metabolites and 719 genes. Metabolites by compartment: cytosol 839, periplasm 155, extracellular space 132.
The model file names no subsystems; reactions are grouped by the subsystem or pathway that their identifiers have in BiGG, VMH, KEGG or MetaCyc, so a group may be only a fragment of its pathway.

Subsystems (reactions, genes):
- Exchange and demand reactions: 134, 0
- Cell Envelope Biosynthesis: 117, 35
- Glycerophospholipid metabolism: 115, 18
- Transport, Inner Membrane: 114, 41
- Cofactor and Prosthetic Group Biosynthesis: 105, 98
- Alternate Carbon Metabolism: 103, 89
- Nucleotide Salvage Pathway: 73, 45
- Transport, Outer Membrane Porin: 60, 3
- Membrane Lipid Metabolism: 51, 17
- Lipopolysaccharide Biosynthesis / Recycling: 50, 24
- Transport: 42, 29
- Transport, extracellular: 35, 21
- Arginine and proline metabolism: 31, 25
- Glycolysis / Gluconeogenesis: 26, 43
- Purine and Pyrimidine Biosynthesis: 23, 25
- Reactions with no subsystem: 22, 14
- Methionine Metabolism: 21, 16
- Tyrosine, Tryptophan, and Phenylalanine Metabolism: 20, 26
- Inorganic Ion Transport and Metabolism: 20, 19
- Valine, leucine, and isoleucine metabolism: 18, 18
- Lysine metabolism: 16, 8
- Folate Metabolism: 16, 15
- Threonine and Lysine Metabolism: 13, 16
- Pentose phosphate pathway: 13, 14
- Amino acids and related molecules: 12, 8
- Transport, Outer Membrane: 11, 2
- Pyruvate metabolism: 11, 12
- Citric Acid Cycle: 11, 14
- Nitrogen metabolism: 11, 10
- Histidine metabolism: 11, 13
- Cysteine Metabolism: 10, 17
- Oxidative Phosphorylation: 10, 19
- Glycine and Serine Metabolism: 10, 10
- Membrane Metabolism: 9, 4
- Alanine and Aspartate Metabolism: 8, 15
- Carbohydrates and related molecules: 8, 4
- 4 hydroxyphenylacetate catabolism: 7, 7
- Aromatic Compounds Degradation, B Ketoadipate pathway: 7, 3
- Vitamins and Cofactor Biosynthesis: 7, 7
- Glutamate metabolism: 6, 9
- Murein Recycling: 5, 2
- NAD Metabolism: 5, 4
- Aromatic Compound degradation: 4, 4
- Amino Acid Metabolism: 4, 4
- Methylglyoxal Metabolism: 4, 5
- Pyrimidine metabolism: 4, 4
- Lipids: 3, 1
- Fatty Acid Degradation: 3, 4
- Riboflavin metabolism: 3, 3
- Propanoate metabolism: 3, 2
- Butanoate metabolism: 3, 4
- Lysine biosynthesis: 3, 2
- Nucleotide Metabolism: 3, 3
- TCA cycle: 3, 6
- Glycine, serine and threonine metabolism: 3, 6
- Membrane bioenergetics: 3, 2
- Fatty acid activation: 3, 2
- Fatty Acid Metabolism: 3, 0
- Phosphate and sulfur: 3, 1
- Energy Metabolism: 3, 4
- Central Metabolism: 3, 7
- Glyoxylate and dicarboxylate metabolism: 3, 5
- Pentose and glucuronate interconversions: 3, 2
- Aromatic Acid Breakdown: 2, 2
- Nucleotides: 2, 4
- Purine synthesis: 2, 1
- Glycerolipid metabolism: 2, 5
- Alternate Carbon and Nitrogen source, Amines and Polyamines Metabolism: 2, 2
- Aromatic Compounds Degradation, Toluene Pathway: 2, 1
- Other Amino Acid Metabolism: 2, 3
- Purine metabolism: 2, 1
- Polyprenyl Metabolism: 2, 1
- Fructose and mannose metabolism: 2, 2
- Putative Transporters: 2, 1
- Biomass and maintenance functions: 2, 3
- Gluconeogenesis: 2, 1
- Respiration: 2, 2
- Glycine, serine, alanine, and threonine metabolism: 2, 2
- Benzoate degradation: 1, 1
- Carbohydrate Metabolism: 1, 1
- Thiamine metabolism: 1, 1
- Coenzymes and prosthetic groups: 1, 1
- Stickland Reaction: 1, 1
- Redox Metabolism: 1, 2
- Ubiquinone Biosynthesis: 1, 1
- Sulfur metabolism: 1, 1
- Cellulose Metabolism: 1, 1
- Other function: 1, 1
- Folate biosynthesis: 1, 0
- Valine, leucine and isoleucine degradation: 1, 0
- Fatty acid synthesis: 1, 0
- Iron uptake and metabolism: 1, 0
- Galactose metabolism: 1, 1
- One carbon pool by folate: 1, 1
- Glyoxylate Metabolism: 1, 1
- Glutathione metabolism: 1, 1
- Tyrosine metabolism: 1, 2
- Citrate cycle (TCA cycle): 1, 1
- Starch and sucrose metabolism: 1, 1
- 1 2 Propanediol Catabolism: 1, 2
- Inositol Metabolism: 1, 1
- Nicotinate and nicotinamide metabolism: 1, 1
- Other: 1, 0
- Nitrite metabolism: 1, 1
- Photorespiration/Glyoxylate Degredation: 1, 1
- Anaplerotic Reactions: 1, 1
- Vitamin B6 metabolism: 1, 3
- Pyridoxine Metabolism: 1, 1
- Raffinose Metabolism: 1, 1
- Alanine, aspartate and glutamate metabolism: 1, 1
- SUC transport: 1, 0
- Sulfur Cysteine and methionine metabolism: 1, 1
- Lipopolysaccharide biosynthesis: 1, 1
- Cofactor and Prosthetic Group Metabolism: 1, 5
- Tryptophan metabolism: 1, 3
- Aminosugar metabolism: 1, 1
- UREA CYCLE: 1, 3
- Nucleotides and nucleic acids: 1, 0

Biomass reaction Biomass reaction: 0.000215957 10-Formyltetrahydrofolate + 0.497466 L-Alanine + 0.000215957 S-Adenosyl-L-methionine + 0.286451 L-Arginine + 0.233442 L-Asparagine + 0.233442 L-Aspartate + 52.4155 ATP + 0.00504062 Calcium + 0.00504062 Chloride + 0.000557809 Coenzyme A + 9.68419e-05 Co2+ + 0.129292 CTP + 0.000686609 Cu2+ + 0.0886878 L-Cysteine + 0.0253397 DATP + 0.0261638 DCTP + 0.0261638 DGTP + 0.0253397 DTTP + 0.000215957 Flavin adenine dinucleotide oxidized + 0.00650293 Fe2+ + 0.00756142 Fe3+ + 0.254849 L-Glutamine + 0.254849 L-Glutamate + 0.59329 Glycine + 0.208303 GTP + 47.0666 H2O + 0.0917461 L-Histidine + 0.281354 L-Isoleucine + 0.189029 Potassium + 0.436303 L-Leucine + 0.332324 L-Lysine + 0.148832 L-Methionine + 0.00840103 Magnesium + 0.000215957 5,10-Methylenetetrahydrofolate + 0.000669178 Mn2+ + 9.68419e-05 Menaquinol 8 + 0.00177318 Nicotinamide adenine dinucleotide + 0.000432883 Nicotinamide adenine dinucleotide phosphate + 0.179414 L-Phenylalanine + 0.214074 L-Proline + 0.000215957 Pyridoxal 5'-phosphate + 0.000215957 Riboflavin + 0.208977 L-Serine + 0.004201 Sulfate + 0.000215957 5,6,7,8-Tetrahydrofolate + 0.000215957 Thiamine diphosphate + 0.245675 L-Threonine + 0.0550478 L-Tryptophan + 0.133541 L-Tyrosine + 0.0968419 Undecaprenyl-diphospho-N-acetylmuramoyl-(N-acetylglucosamine)-L-ala-D-glu-meso-2,6-diaminopimeloyl-D-ala-D-ala + 0.139553 UTP + 0.409798 L-Valine + 0.000330231 Zinc => 52.2462 ADP + 52.2462 H+ + 52.242 Phosphate + 0.749462 Diphosphate